Pathway: RNA degradation - Corynebacterium urealyticum DSM 7111
KEGG pathway cua03018
Organism: Corynebacterium urealyticum DSM 7111 (Prokaryotes > Bacteria > Actinomycetota > Corynebacterium)
Projected from a reference pathway through KEGG orthologs, so not all of it need apply to this organism.
Class: Genetic Information Processing > Folding, sorting and degradation

## Genes
- rne (CU7111_1349): ribonuclease E [K08300; EC 3.1.26.12]
- eno (CU7111_0567): enolase [K01689; EC 4.2.1.11]
- pnp (CU7111_0845): polyribonucleotide nucleotidyltransferase [K00962; EC 2.7.7.8]
- deaD (CU7111_0673): ATP-dependent RNA helicase [K05592; EC 5.6.2.7]
- rho (CU7111_0692): transcription termination factor [K03628]
- CU7111_0849: hypothetical protein [K12574; EC 3.1.-.-]
- dnaK (CU7111_1749): molecular chaperone protein [K04043]
- groEL2 (CU7111_1653): molecular chaperone protein [K04077; EC 5.6.1.7]
- groEL1 (CU7111_0387): molecular chaperone protein [K04077; EC 5.6.1.7]
- ppk2A (CU7111_0551): putative polyphosphate kinase [K22468; EC 2.7.4.34]
- ppk2B (CU7111_1649): polyphosphate kinase [K22468; EC 2.7.4.34]
- CU7111_1931: tRNA nucleotidyltransferase [K00970; EC 2.7.7.19]
